# Coenzyme metabolism > tetrapyrrol biosynthesis > uroporphyrinogen III formation > uroporphyrinogen III synthase

Organism: Brassica oleracea
Source: MapMan bin assignment (PLAZA 5.0)

Genes assigned to this bin (1):
- BolC8t51383H

Identifier: 7.12.2.3
Parent bin: Coenzyme metabolism > tetrapyrrol biosynthesis > uroporphyrinogen III formation
